Betaine biosynthesis via choline pathway in Oryzias melastigma

Class: Amine and polyamine biosynthesis. Proteins placed by automatic annotation (unreviewed entries).

Sub-pathway: betaine aldehyde from choline (cytochrome c reductase route)
Step 1 of 1: choline dehydrogenase (EC 1.1.99.1). Genes: ENSOMEG00000006934.1 (A0A3B3BK38)
  choline + A = betaine aldehyde + AH2 [RHEA:17433]
